# ErbB signaling pathway - Trematomus bernacchii (emerald rockcod)
KEGG pathway tben04012
Organism: Trematomus bernacchii (emerald rockcod) (Eukaryotes > Animals > Fishes > other Teleostei)
The steps and any description are KEGG's general ones. This genome's genes are matched to them by orthology.
Class: Environmental Information Processing > Signal transduction

[Interactions and regulation (reference wiring, genes placed by orthology)]
  egf activates egfra/117486666 [EGFR].
  egfra/117486666 [EGFR] activates plcg1/plcg2/117495768 [PLCG1], stat5a/117473486 [STAT5B], crkl/crk/117490067 [CRK] and shc1 group (shc1, shc2, shc3, 117471585 [SHC4]) by phosphorylation.
  egfra/117486666 [EGFR] activates src/117489901 [SRC] and grb2b.
  plcg1/plcg2/117495768 [PLCG1] is linked to camk2b1 group (camk2b1, camk2b2, camk2d1, camk2a, camk2g2, 117474663 [CAMK2]) via D-myo-Inositol 1,4,5-trisphosphate.
  plcg1/plcg2/117495768 [PLCG1] is linked to prkcaa group (prkcaa, prkcg, si:ch73-374l24.1, 117481636 [PRKCB], 117492333 [PRKCB]) via Diacylglycerol.
  src/117489901 [SRC] activates ptk2aa/ptk2ab by phosphorylation.
  crkl/crk/117490067 [CRK] activates abl1/abl2.
  shc1 group activates grb2b.
  grb2b activates sos2.
  sos2 activates hrasb/kras/zgc:55558.
  hrasb/kras/zgc:55558 activates braf/raf1a/araf.
  braf/raf1a/araf activates map2k1/map2k2b/map2k2a by phosphorylation.
  map2k1/map2k2b/map2k2a activates mapk1/mapk3 by phosphorylation.
  mapk1/mapk3 activates myca/117472040 [MYC] and elk1 by phosphorylation.
  egfra/117486666 [EGFR] activates plcg1/plcg2/117495768 [PLCG1], cbl/cblb/117490235 [CBL], stat5a/117473486 [STAT5B] and crkl/crk/117490067 [CRK] by phosphorylation.
  egfra/117486666 [EGFR] activates src/117489901 [SRC] and grb2b.
  egfra/117486666 [EGFR] acts indirectly on nck1b.
  nck1b activates pak2b group (pak2b, pak4, pak5, 117498986 [PAK1], 117493783 [PAK2], 117490720 [PAK3], 117478053 [PAK6]).
  pak2b group acts indirectly on map2k4b/map2k7/117492529 [MAP2K4].
  map2k4b/map2k7/117492529 [MAP2K4] activates mapk9 group (mapk9, mapk10, mapk8b, mapk8a) by phosphorylation.
  mapk9 group activates june/jun/117488775 [JUN] and elk1 by phosphorylation.
  tgfa activates egfra/117486666 [EGFR].
  btc activates egfra/117486666 [EGFR] and 117485672 [ERBB4]/117499247 [ERBB4].
  117485672 [ERBB4]/117499247 [ERBB4] activates shc1 group by phosphorylation.
  117485672 [ERBB4]/117499247 [ERBB4] activates grb2b and pik3cb group (pik3cb, pik3cd, pik3ca, pik3r1, pik3r2, 117475878 [PIK3CA_B_D], 117488737 [PIK3CA_B_D], 117472990 [PIK3R1_2_3], 117488414 [PIK3R1_2_3], 117495470 [PIK3R1_2_3], 117496245 [PIK3R1_2_3]).
  pik3cb group is linked to akt1 group (akt1, akt2, akt3b, akt3a) via Phosphatidylinositol-3,4,5-trisphosphate.
  akt1 group activates mtor by phosphorylation.
  akt1 group inhibits badb, gsk3ba, cdkn1bb/117483302 [CDKN1B] and cdkn1d/cdkn1a by phosphorylation.
  mtor activates rps6kb1a/117470036 [RPS6KB]/117483095 [RPS6KB] by phosphorylation.
  117485672 [ERBB4]/117499247 [ERBB4] activates stat5a/117473486 [STAT5B] by phosphorylation.
  hbegfa activates egfra/117486666 [EGFR] and 117485672 [ERBB4]/117499247 [ERBB4].
  117472343 [EREG] activates egfra/117486666 [EGFR] and 117485672 [ERBB4]/117499247 [ERBB4].
  erbb2 activates shc1 group by phosphorylation.
  erbb2 activates grb2b.
  nrg2a activates erbb3a/erbb3b and 117485672 [ERBB4]/117499247 [ERBB4].
  erbb3a/erbb3b activates pik3cb group.
  The complex of erbb3a/erbb3b + erbb2 activates shc1 group by phosphorylation.
  The complex of erbb3a/erbb3b + erbb2 activates grb2b.
  nrg3b/117487197 [NRG3] activates 117485672 [ERBB4]/117499247 [ERBB4].
  117491689 [NRG4] activates 117485672 [ERBB4]/117499247 [ERBB4].
  The complex of 117485672 [ERBB4]/117499247 [ERBB4] + erbb2 activates shc1 group by phosphorylation.
  The complex of 117485672 [ERBB4]/117499247 [ERBB4] + erbb2 activates grb2b and pik3cb group.

[Genes]
  pik3cb (117470004): phosphatidylinositol 4,5-bisphosphate 3-kinase catalytic subunit beta isoform [K00922; EC 2.7.1.153]
  117475878: LOW QUALITY PROTEIN: phosphatidylinositol 4,5-bisphosphate 3-kinase catalytic subunit alpha isoform-like [K00922; EC 2.7.1.153]
  117488737: LOW QUALITY PROTEIN: phosphatidylinositol 4,5-bisphosphate 3-kinase catalytic subunit alpha isoform-like [K00922; EC 2.7.1.153]
  pik3cd (117494257): phosphatidylinositol 4,5-bisphosphate 3-kinase catalytic subunit delta isoform isoform X1 [K00922; EC 2.7.1.153]
  pik3ca (117495884): phosphatidylinositol 4,5-bisphosphate 3-kinase catalytic subunit alpha isoform [K00922; EC 2.7.1.153]
  plcg1 (117479579): 1-phosphatidylinositol 4,5-bisphosphate phosphodiesterase gamma-1 isoform X1 [K01116; EC 3.1.4.11]
  117495768: LOW QUALITY PROTEIN: 1-phosphatidylinositol 4,5-bisphosphate phosphodiesterase gamma-1-like [K01116; EC 3.1.4.11]
  badb (117487811): BCL2 associated agonist of cell death b [K02158]
  117472990: phosphatidylinositol 3-kinase regulatory subunit alpha-like [K02649]
  pik3r1 (117476544): phosphatidylinositol 3-kinase regulatory subunit alpha isoform X1 [K02649]
  117488414: phosphatidylinositol 3-kinase regulatory subunit gamma-like [K02649]
  pik3r2 (117488755): phosphatidylinositol 3-kinase regulatory subunit beta [K02649]
  117495470: LOW QUALITY PROTEIN: phosphatidylinositol 3-kinase regulatory subunit gamma-like [K02649]
  117496245: phosphatidylinositol 3-kinase regulatory subunit gamma-like isoform X1 [K02649]
  prkcaa (117474546): protein kinase C, alpha, a [K02677; EC 2.7.11.13]
  si:ch73-374l24.1 (117492635): protein kinase C alpha type isoform X1 [K02677; EC 2.7.11.13]
  hrasb (117491619): HRas proto-oncogene, GTPase b [K02833]
  gsk3ba (117481110): glycogen synthase kinase-3 beta isoform X1 [K03083; EC 2.7.11.26]
  sos2 (117481352): LOW QUALITY PROTEIN: son of sevenless homolog 2 [K03099]
  egf (117491568): pro-epidermal growth factor [K04357]
  117486666: melanoma receptor tyrosine-protein kinase-like [K04361; EC 2.7.10.1]
  egfra (117488453): epidermal growth factor receptor isoform X1 [K04361; EC 2.7.10.1]
  grb2b (117479971): growth factor receptor-bound protein 2b [K04364]
  braf (117483159): serine/threonine-protein kinase B-raf isoform X1 [K04365; EC 2.7.11.1]
  raf1a (117479493): raf-1 proto-oncogene, serine/threonine kinase a isoform X1 [K04366; EC 2.7.11.1]
  map2k1 (117491463): dual specificity mitogen-activated protein kinase kinase 1 [K04368; EC 2.7.12.2]
  map2k2b (117488653): dual specificity mitogen-activated protein kinase kinase 2b [K04369; EC 2.7.12.2]
  map2k2a (117495666): dual specificity mitogen-activated protein kinase kinase 2a [K04369; EC 2.7.12.2]
  mapk1 (117472631): mitogen-activated protein kinase 1 [K04371; EC 2.7.11.24]
  mapk3 (117492196): mitogen-activated protein kinase 3 [K04371; EC 2.7.11.24]
  elk1 (117483869): LOW QUALITY PROTEIN: ETS domain-containing protein Elk-1 [K04375]
  117472040: Myc proto-oncogene protein [K04377]
  myca (117494349): transcriptional regulator Myc-A [K04377]
  117498986: serine/threonine-protein kinase PAK 1-like [K04409; EC 2.7.11.1]
  117493783: serine/threonine-protein kinase PAK 2-like [K04410; EC 2.7.11.1]
  pak2b (117495272): serine/threonine-protein kinase PAK 2b [K04410; EC 2.7.11.1]
  map2k4b (117483619): dual specificity mitogen-activated protein kinase kinase 4b [K04430; EC 2.7.12.2]
  117492529: dual specificity mitogen-activated protein kinase kinase 4-like isoform X1 [K04430; EC 2.7.12.2]
  map2k7 (117481609): dual specificity mitogen-activated protein kinase kinase 7 isoform X1 [K04431; EC 2.7.12.2]
  crkl (117476469): crk-like protein [K04438]
  crk (117477017): adapter molecule crk [K04438]
  117490067: C-crk adapter molecule crk [K04438]
  mapk9 (117475749): mitogen-activated protein kinase 9 [K04440; EC 2.7.11.24]
  mapk10 (117476691): mitogen-activated protein kinase 10 isoform X1 [K04440; EC 2.7.11.24]
  mapk8b (117486395): LOW QUALITY PROTEIN: mitogen-activated protein kinase 8 [K04440; EC 2.7.11.24]
  mapk8a (117499592): mitogen-activated protein kinase 8 isoform X1 [K04440; EC 2.7.11.24]
  june (117474460): junE proto-oncogene, AP-1 transcription factor subunit [K04448]
  117488775: transcription factor AP-1 [K04448]
  jun (117496095): transcription factor AP-1 [K04448]
  akt1 (117469598): RAC-alpha serine/threonine-protein kinase [K04456; EC 2.7.11.1]
  akt2 (117470147): RAC-beta serine/threonine-protein kinase [K04456; EC 2.7.11.1]
  akt3b (117481856): RAC-gamma serine/threonine-protein kinase [K04456; EC 2.7.11.1]
  akt3a (117499747): RAC-gamma serine/threonine-protein kinase isoform X1 [K04456; EC 2.7.11.1]
  camk2b1 (117472565): calcium/calmodulin-dependent protein kinase (CaM kinase) II beta 1 isoform X1 [K04515; EC 2.7.11.17]
  117474663: calcium/calmodulin-dependent protein kinase type II delta 2 chain isoform X1 [K04515; EC 2.7.11.17]
  camk2b2 (117476681): calcium/calmodulin-dependent protein kinase type II subunit beta isoform X1 [K04515; EC 2.7.11.17]
  camk2d1 (117482714): calcium/calmodulin-dependent protein kinase type II delta 1 chain isoform X1 [K04515; EC 2.7.11.17]
  camk2a (117490694): calcium/calmodulin-dependent protein kinase type II subunit alpha isoform X1 [K04515; EC 2.7.11.17]
  camk2g2 (117499917): calcium/calmodulin-dependent protein kinase type II subunit gamma isoform X1 [K04515; EC 2.7.11.17]
  117470036: LOW QUALITY PROTEIN: ribosomal protein S6 kinase beta-1-like [K04688; EC 2.7.11.1]
  117483095: ribosomal protein S6 kinase beta-2-like [K04688; EC 2.7.11.1]
  rps6kb1a (117500462): ribosomal protein S6 kinase beta-1 [K04688; EC 2.7.11.1]
  cbl (117470234): E3 ubiquitin-protein ligase CBL [K04707; EC 2.3.2.27]
  117490235: E3 ubiquitin-protein ligase CBL-like [K04707; EC 2.3.2.27]
  erbb2 (117473547): receptor tyrosine-protein kinase erbB-2 isoform X1 [K05083; EC 2.7.10.1]
  erbb3a (117489575): receptor tyrosine-protein kinase erbB-3a [K05084; EC 2.7.10.1]
  erbb3b (117494227): receptor tyrosine-protein kinase erbB-3b [K05084; EC 2.7.10.1]
  117485672: receptor tyrosine-protein kinase erbB-4-like isoform X1 [K05085; EC 2.7.10.1]
  117499247: receptor tyrosine-protein kinase erbB-4-like [K05085; EC 2.7.10.1]
  nrg2a (117490414): neuregulin 2 [K05456]
  nrg3b (117473329): neuregulin 3 [K05457]
  117487197: neuregulin 3 [K05457]
  117491689: neuregulin 4 [K05458]
  src (117483562): proto-oncogene tyrosine-protein kinase Src [K05704; EC 2.7.10.2]
  117489901: proto-oncogene tyrosine-protein kinase Src-like isoform X1 [K05704; EC 2.7.10.2]
  ptk2aa (117477841): LOW QUALITY PROTEIN: protein tyrosine kinase 2aa [K05725; EC 2.7.10.2]
  ptk2ab (117480748): focal adhesion kinase 1 isoform X1 [K05725; EC 2.7.10.2]
  117490720: serine/threonine-protein kinase PAK 3 [K05733; EC 2.7.11.1]
  pak4 (117471122): LOW QUALITY PROTEIN: serine/threonine-protein kinase PAK 4 [K05734; EC 2.7.11.1]
  117478053: serine/threonine-protein kinase PAK 4 [K05735; EC 2.7.11.1]
  pak5 (117498342): serine/threonine-protein kinase PAK 5 isoform X1 [K05736; EC 2.7.11.1]
  plcg2 (117484411): 1-phosphatidylinositol 4,5-bisphosphate phosphodiesterase gamma-2 [K05859; EC 3.1.4.11]
  shc1 (117480192): SHC-transforming protein 1 isoform X1 [K06279]
  abl1 (117476827): tyrosine-protein kinase ABL1 isoform X1 [K06619; EC 2.7.10.2]
  117483302: cyclin-dependent kinase inhibitor 1B [K06624]
  cdkn1bb (117497461): cyclin-dependent kinase inhibitor 1Bb [K06624]
  cdkn1d (117483300): cyclin-dependent kinase inhibitor 1D [K06625]
  cdkn1a (117490010): cyclin-dependent kinase inhibitor 1 isoform X1 [K06625]
  mtor (117494128): serine/threonine-protein kinase mTOR [K07203; EC 2.7.11.1]
  nck1b (117495133): NCK adaptor protein 1 [K07365]
  kras (117491315): GTPase KRas isoform X1 [K07827]
  zgc:55558 (117492706): GTPase HRas [K07827]
  hbegfa (117475058): heparin-binding EGF-like growth factor [K08523]
  tgfa (117489355): protransforming growth factor alpha [K08774]
  araf (117473092): serine/threonine-protein kinase A-Raf isoform X1 [K08845; EC 2.7.11.1]
  abl2 (117487527): LOW QUALITY PROTEIN: tyrosine-protein kinase ABL2 [K08887; EC 2.7.10.2]
  btc (117478747): betacellulin [K09783]
  117472343: epiregulin [K09784]
  117473486: signal transducer and activator of transcription 5B [K11224]
  stat5a (117493483): signal transducer and activator of transcription 5B [K11224]
  shc2 (117495196): SHC-transforming protein 2 isoform X1 [K17447]
  shc3 (117476810): SHC-transforming protein 3 [K17448]
  117471585: SHC-transforming protein 4 [K17449]
  117481636: protein kinase C beta type isoform X1 [K19662; EC 2.7.11.13]
  117492333: protein kinase C beta type-like isoform X1 [K19662; EC 2.7.11.13]
  prkcg (117480431): protein kinase C gamma type [K19663; EC 2.7.11.13]
  cblb (117472132): E3 ubiquitin-protein ligase CBL-B-B isoform X1 [K22517; EC 2.3.2.27]
